Organism: Nostoc sphaeroides CCNUC1. Proteins placed by automatic annotation (unreviewed entries).

Sub-pathway: AMP from IMP
Step 1 of 2: adenylosuccinate synthase (EC 6.3.4.4). Genes: purA (GXM_06870, A0A5P8WB24)
  IMP + L-aspartate + GTP = N(6)-(1,2-dicarboxyethyl)-AMP + GDP + phosphate + 2 H(+) [RHEA:15753]
Step 2 of 2: adenylosuccinate lyase (EC 4.3.2.2). Genes: GXM_04125 (A0A5P8W216)
  (2S)-2-[5-amino-1-(5-phospho-beta-D-ribosyl)imidazole-4-carboxamido]succinate = 5-amino-1-(5-phospho-beta-D-ribosyl)imidazole-4-carboxamide + fumarate [RHEA:23920]
  N(6)-(1,2-dicarboxyethyl)-AMP = fumarate + AMP [RHEA:16853]

Pathway: AMP biosynthesis via de novo pathway (purine metabolism) in Nostoc sphaeroides CCNUC1.
